MapMan bin: RNA biosynthesis > organelle machinery > RNA polymerase activities > plastid-encoded RNA polymerase (PEP) complex > essential co-factor components > component PAP8/TAC6
Species: Petunia axillaris
Database: MapMan bin assignment (PLAZA 5.0)
Identifier: 15.6.1.2.2.8
Parent bin: RNA biosynthesis > organelle machinery > RNA polymerase activities > plastid-encoded RNA polymerase (PEP) complex > essential co-factor components

Genes assigned to this bin (1):
- Peaxi162Scf00066g00222
